One subsystem of EMBL GEMs Rheinheimera texasensis DSM 17496, a genome-scale metabolic model of Rheinheimera texasensis DSM 17496: 73 reactions and 6 genes.
The model file names no subsystems; reactions are grouped by the subsystem or pathway that their identifiers have in BiGG, VMH, KEGG or MetaCyc, so a group may be only a fragment of its pathway.

- Acetate [extracellular space] ⇌ Acetate [periplasm]. Acetate transport via diffusion (extracellular to periplasm), encoded by WP_031571288.1.
- Adenine [extracellular space] ⇌ Adenine [periplasm]. Adenine transport via diffusion (extracellular to periplasm), no gene assigned.
- Agmatine [extracellular space] ⇌ Agmatine [periplasm]. Agmatine transport via diffusion (extracellular to periplasm), no gene assigned.
- L-Asparagine [extracellular space] ⇌ L-Asparagine [periplasm]. L-asparagine transport via diffusion (extracellular to periplasm), no gene assigned.
- L-Aspartate [extracellular space] ⇌ L-Aspartate [periplasm]. L-aspartate transport via diffusion (extracellular to periplasm), no gene assigned.
- Butyrate (n-C4:0) [extracellular space] ⇌ Butyrate (n-C4:0) [periplasm]. Butyrate transport via diffusion (extracellular to periplasm), encoded by WP_031571288.1.
- Calcium [extracellular space] ⇌ Calcium [periplasm]. Calcium (Ca+2) transport via diffusion (extracellular to periplasm) (EC 3.6.3.8), encoded by WP_031571288.1.
- Cadmium [extracellular space] ⇌ Cadmium [periplasm]. Cadmium (Cd+2) transport via diffusion (extracellular to periplasm), encoded by WP_031571288.1.
- Chloride [extracellular space] ⇌ Chloride [periplasm]. Chloride (Cl-1) transport via diffusion (extracellular to periplasm), encoded by WP_031571288.1.
- Chloramphenicol [extracellular space] ⇌ Chloramphenicol [periplasm]. Chloramphenicol transport via diffusion (extracellular to periplasm), no gene assigned.
- CO2 [extracellular space] ⇌ CO2 [periplasm]. CO2 transport via diffusion (extracellular to periplasm), encoded by WP_031571288.1.
- Co2+ [extracellular space] ⇌ Co2+ [periplasm]. Cobalt (Co+2) transport via diffusion (extracellular to periplasm), encoded by WP_031571288.1.
- Cu2+ [extracellular space] ⇌ Cu2+ [periplasm]. Copper (Cu+2) transport via diffusion (extracellular to periplasm), encoded by WP_031571288.1.
- D Arabinose [extracellular space] ⇌ D Arabinose [periplasm]. D-arabinose transport via diffusion (extracellular to periplasm), encoded by WP_031568759.1 or WP_084164534.1.
- Decanoate (n-C10:0) [extracellular space] ⇌ Decanoate (n-C10:0) [periplasm]. Decanoate transport via diffusion (extracellular to periplasm), no gene assigned.
- Doxorubicin [extracellular space] ⇌ Doxorubicin [periplasm]. Doxorubicin transport via diffusion (extracellular to periplasm), no gene assigned.
- Ethanol [extracellular space] ⇌ Ethanol [periplasm]. Ethanol transport via diffusion (extracellular to periplasm), encoded by WP_031571288.1.
- Fe2+ [extracellular space] ⇌ Fe2+ [periplasm]. Iron (II) transport via diffusion (extracellular to periplasm), encoded by WP_031571288.1.
- Fe3+ [extracellular space] ⇌ Fe3+ [periplasm]. Iron (III) transport via diffusion (extracellular to periplasm), encoded by WP_031571288.1.
- Formamide [extracellular space] ⇌ Formamide [periplasm]. Formamide transport via diffusion extracellular to periplasm, encoded by WP_031568759.1.
- Formate [extracellular space] ⇌ Formate [periplasm]. Formate transport via diffusion (extracellular to periplasm), encoded by WP_031571288.1.
- L-Fucose [extracellular space] ⇌ L-Fucose [periplasm]. L-fucose transport via diffusion (extracellular to periplasm), no gene assigned.
- Fumarate [extracellular space] ⇌ Fumarate [periplasm]. Fumarate transport via diffusion (extracellular to periplasm), no gene assigned.
- Fusidic acid [extracellular space] ⇌ Fusidic acid [periplasm]. Fusidic acid transport via diffusion (extracellular to periplasm), no gene assigned.
- Sn-Glycero-3-phosphoethanolamine [extracellular space] ⇌ Sn-Glycero-3-phosphoethanolamine [periplasm]. Glycero-3-phosphoethanolamine transport via diffusion (extracellular to periplasm), no gene assigned.
- D-Galactose [extracellular space] ⇌ D-Galactose [periplasm]. D-galactose transport via diffusion (extracellular to periplasm), no gene assigned.
- D-Galacturonate [extracellular space] ⇌ D-Galacturonate [periplasm]. D-galacturonate transport via diffusion (extracellular to periplasm), encoded by WP_031571288.1.
- D-Glucuronate [extracellular space] ⇌ D-Glucuronate [periplasm]. D-glucuronat transport via diffusion (extracellular to periplasm), encoded by WP_031571288.1.
- L-Glutamine [extracellular space] ⇌ L-Glutamine [periplasm]. L-glutamine transport via diffusion (extracellular to periplasm), no gene assigned.
- Glycerol 3-phosphate [extracellular space] ⇌ Glycerol 3-phosphate [periplasm]. Glycerol-3-phosphate transport via diffusion (extracellular to periplasm), no gene assigned.
- Glycerol [extracellular space] ⇌ Glycerol [periplasm]. Glycerol transport via diffusion (extracellular to periplasm), encoded by WP_031571288.1.
- H2O [extracellular space] ⇌ H2O [periplasm]. H2O transport via diffusion (extracellular to periplasm), encoded by WP_031566992.1 or WP_031571288.1 or WP_031571714.1 or WP_031571780.1 (can also be spontaneous).
- H2 [extracellular space] ⇌ H2 [periplasm]. Hydrogen transport via diffusion (extracellular to periplasm), encoded by WP_031571288.1.
- H+ [extracellular space] ⇌ H+ [periplasm]. Proton transport via diffusion (extracellular to periplasm), encoded by WP_031571288.1.
- Hypoxanthine [extracellular space] ⇌ Hypoxanthine [periplasm]. Hypoxanthine transport via diffusion (extracellular to periplasm), encoded by WP_031571288.1.
- L-Isoleucine [extracellular space] ⇌ L-Isoleucine [periplasm]. L-isoleucine transport via diffusion (extracellular to periplasm), encoded by WP_031571288.1.
- Myo-Inositol [extracellular space] ⇌ Myo-Inositol [periplasm]. Inositol transport via diffusion (extracellular to periplasm), no gene assigned.
- Potassium [extracellular space] ⇌ Potassium [periplasm]. Potassium transport via diffusion (extracellular to periplasm), encoded by WP_031571288.1.
- Lactose [extracellular space] ⇌ Lactose [periplasm]. Lactose transport via diffusion (extracellular to periplasm), no gene assigned.
- L-Leucine [extracellular space] ⇌ L-Leucine [periplasm]. L-leucine transport via diffusion (extracellular to periplasm), encoded by WP_031571288.1.
- L-Lysine [extracellular space] ⇌ L-Lysine [periplasm]. L-lysine transport via diffusion (extracellular to periplasm), encoded by WP_031571288.1.
- D-Malate [extracellular space] ⇌ D-Malate [periplasm]. D-Malate transport via diffusion (extracellular to periplasm), no gene assigned.
- Methanol [extracellular space] ⇌ Methanol [periplasm]. Methanol transport via diffusion (extracellular to periplasm), encoded by WP_031571288.1.
- Magnesium [extracellular space] ⇌ Magnesium [periplasm]. Magnesium (Mg+2) transport via diffusion (extracellular to periplasm), encoded by WP_031571288.1.
- Minocycline [extracellular space] ⇌ Minocycline [periplasm]. Minocycline transport via diffusion (extracellular to periplasm), no gene assigned.
- Mn2+ [extracellular space] ⇌ Mn2+ [periplasm]. Manganese (Mn+2) transport via diffusion (extracellular to periplasm), encoded by WP_031571288.1.
- Molybdate [extracellular space] ⇌ Molybdate [periplasm]. Molybdate transport via diffusion (extracellular to periplasm), encoded by WP_031571288.1.
- Sodium [extracellular space] ⇌ Sodium [periplasm]. Sodium transport via diffusion (extracellular to periplasm), encoded by WP_031571288.1.
- Ammonium [extracellular space] ⇌ Ammonium [periplasm]. Ammonia transport via diffusion (extracellular to periplasm), encoded by WP_031571288.1 (can also be spontaneous).
- Nickel [extracellular space] ⇌ Nickel [periplasm]. Nickel transport via diffusion (extracellular to periplasm), encoded by WP_031571288.1.
- Nitrite [extracellular space] ⇌ Nitrite [periplasm]. Nitrite transport via diffusion (extracellular to periplasm), encoded by WP_031571288.1.
- Nitrate [extracellular space] ⇌ Nitrate [periplasm]. Nitrate transport via diffusion (extracellular to periplasm), encoded by WP_031571288.1.
- Oxaloacetate [extracellular space] ⇌ Oxaloacetate [periplasm]. Oxaloacetate transport via diffusion extracellular to periplasm (EC 5.3.2.2), encoded by WP_031568759.1.
- Octanoate (n-C8:0) [extracellular space] ⇌ Octanoate (n-C8:0) [periplasm]. Octanoate transport via diffusion (extracellular to periplasm), no gene assigned.
- Orotate [extracellular space] ⇌ Orotate [periplasm]. Orotate transport via diffusion (extracellular to periplasm), no gene assigned.
- Phosphate [extracellular space] ⇌ Phosphate [periplasm]. Phosphate transport via diffusion (extracellular to periplasm), encoded by WP_031571288.1.
- Propionate (n-C3:0) [extracellular space] ⇌ Propionate (n-C3:0) [periplasm]. Propionate transport via diffusion, encoded by WP_031571288.1.
- Phenylpropanoate [extracellular space] ⇌ Phenylpropanoate [periplasm]. 3-phenylpropionate transport via diffusion (extracellular to periplasm), no gene assigned.
- L-Prolinylglycine [extracellular space] ⇌ L-Prolinylglycine [periplasm]. L-Prolinylglycine transport via diffusion (extracellular to periplasm), no gene assigned.
- L-Proline [extracellular space] ⇌ L-Proline [periplasm]. L-proline transport via diffusion (extracellular to periplasm), no gene assigned.
- Pyruvate [extracellular space] ⇌ Pyruvate [periplasm]. Pyruvate transport via diffusion (extracellular to periplasm), encoded by WP_031571288.1.
- Raffinose [extracellular space] ⇌ Raffinose [periplasm]. Raffinose transport transport via diffusion extracellular to periplasm, encoded by WP_031568759.1 or WP_084164534.1.
- Sulfite [extracellular space] ⇌ Sulfite [periplasm]. Sulfite transport via diffusion (extracellular to periplasm), encoded by WP_031571288.1.
- Sulfate [extracellular space] ⇌ Sulfate [periplasm]. Sulfate transport via diffusion (extracellular to periplasm), encoded by WP_031571288.1.
- Taurine [extracellular space] ⇌ Taurine [periplasm]. Taurine transport via diffusion (extracellular to periplasm), encoded by WP_031571288.1.
- Tetrathionate [extracellular space] ⇌ Tetrathionate [periplasm]. Tetrathionate transport via diffusion extracellular to periplasm, encoded by WP_031568759.1.
- Trehalose [extracellular space] ⇌ Trehalose [periplasm]. Trehalose transport via diffusion (extracellular to periplasm), no gene assigned.
- Thiosulfate [extracellular space] ⇌ Thiosulfate [periplasm]. Thiosulfate transport via diffusion (extracellular to periplasm), encoded by WP_031571288.1.
- Tetracycline [extracellular space] ⇌ Tetracycline [periplasm]. Tetracycline transport via diffusion (extracellular to periplasm), no gene assigned.
- L-Valine [extracellular space] ⇌ L-Valine [periplasm]. L-valine transport via diffusion (extracellular to periplasm), encoded by WP_031571288.1.
- D-Xylose [extracellular space] ⇌ D-Xylose [periplasm]. D-xylose transport via diffusion (extracellular to periplasm), no gene assigned.
- L-Xylulose [extracellular space] ⇌ L-Xylulose [periplasm]. L-xylulose transport via diffusion (extracellular to periplasm), no gene assigned.
- Zinc [extracellular space] ⇌ Zinc [periplasm]. Zinc (Zn+2) transport via diffusion (extracellular to periplasm), encoded by WP_031571288.1.

Genes: WP_031571288.1, WP_031568759.1, WP_084164534.1, WP_031566992.1, WP_031571714.1, WP_031571780.1

Subsystem: Transport, Outer Membrane Porin